Glycerolipid metabolism - Cryptococcus bacillisporus
KEGG pathway cbas00561
Organism: Cryptococcus bacillisporus (Eukaryotes > Fungi > Basidiomycetes > Tremellomycetes)
Projected from a reference pathway through KEGG orthologs, so not all of it need apply to this organism.
Class: Metabolism > Lipid metabolism

Acylglycerol degradation (module M00098, complete in this genome)
(1) Triacylglycerol => 1,2-Diacyl-sn-glycerol. Triacylglycerol + H2O <=> 1,2-Diacyl-sn-glycerol + Fatty acid (R02250, EC 3.1.1.3). Catalysed by triacylglycerol lipase: I312_101811 (91981859), I312_104446 (91984491); lipase ATG15: I312_101779 (91981827).
(2) 1,2-Diacyl-sn-glycerol => 1-Acylglycerol. 1,2-Diacyl-sn-glycerol + H2O <=> 1-Acylglycerol + Fatty acid (R02687, EC 3.1.1.3). Catalysed by triacylglycerol lipase: I312_101811, I312_104446; lipase ATG15: I312_101779.
(3) 1-Acylglycerol => Glycerol. 1-Acylglycerol + H2O <=> Glycerol + Fatty acid (R01351, EC 3.1.1.23). Catalysed by acylglycerol lipase: I312_101072 (91981120), I312_102781 (91982827).

Triacylglycerol biosynthesis (module M00089, partly present)
(1) sn-Glycerol 3-phosphate => 1-Acyl-sn-glycerol 3-phosphate. sn-Glycerol 3-phosphate + Acyl-CoA <=> 1-Acyl-sn-glycerol 3-phosphate + CoA (R00851, EC 2.3.1.15). Catalysed by glycerol-3-phosphate O-acyltransferase / dihydroxyacetone phosphate acyltransferase: I312_101891 (91981939), I312_103314 (91983359).
(2) 1-Acyl-sn-glycerol 3-phosphate => Phosphatidate. Phosphatidate + CoA <=> 1-Acyl-sn-glycerol 3-phosphate + Acyl-CoA (R02241, EC 2.3.1.51). Catalysed by lysophosphatidate acyltransferase: I312_106705 (91986748); lysophospholipid acyltransferase: I312_102744 (91982791).
(3) Phosphatidate => 1,2-Diacyl-sn-glycerol. Phosphatidate + H2O <=> 1,2-Diacyl-sn-glycerol + Orthophosphate (R02239, EC 3.1.3.4). Catalysed by phosphatidate phosphatase LPIN: I312_103529 (91983574); diacylglycerol diphosphate phosphatase / phosphatidate phosphatase: I312_100924 (91980972), I312_105893 (91985937).
(4) 1,2-Diacyl-sn-glycerol => Triacylglycerol. Reaction R02251. No gene is listed for this step.

Further reactions
* Glycerol => sn-Glycerol 3-phosphate. ATP + Glycerol <=> ADP + sn-Glycerol 3-phosphate (R00847, EC 2.7.1.30). Catalysed by glycerol kinase: I312_100387 (91980435).
* 1,2-Diacyl-sn-glycerol => Triacylglycerol. Phospholipid + 1,2-Diacyl-sn-glycerol <=> Lysophospholipid + Triacylglycerol (R05333, EC 2.3.1.158). Catalysed by phospholipid:diacylglycerol acyltransferase: I312_100627 (91980675).
* Glycerone => Glycerone phosphate. ATP + Glycerone <=> ADP + Glycerone phosphate (R01011, EC 2.7.1.29). Catalysed by triose/dihydroxyacetone kinase / FAD-AMP lyase (cyclizing): I312_100886 (91980934), I312_102104 (91982152).
* D-Glyceraldehyde <=> D-Glycerate. D-Glyceraldehyde + NAD+ + H2O <=> D-Glycerate + NADH + H+ (R01752, EC 1.2.1.3). Catalysed by aldehyde dehydrogenase (NAD+): I312_100469 (91980517), I312_100664 (91980712), I312_104065 (91984110), I312_106401 (91986444); aldehyde dehydrogenase family 7 member A1: I312_100982 (91981030).
* D-Glycerate => 3-Phospho-D-glycerate. ATP + D-Glycerate <=> ADP + 3-Phospho-D-glycerate (R01514, EC 2.7.1.31). Catalysed by D-glycerate 3-kinase: I312_106180 (91986223).
* Glycerol <=> Glycerone. Glycerol + NADP+ <=> Glycerone + NADPH + H+ (R01039, EC 1.1.1.156). Catalysed by glycerol 2-dehydrogenase (NADP+): I312_100282 (91980330), I312_101639 (91981687), I312_104168 (91984213), I312_104251 (91984296).
* Glycerol <=> D-Glyceraldehyde. Glycerol + NADP+ <=> D-Glyceraldehyde + NADPH + H+ (R01041, EC 1.1.1.2). Catalysed by alcohol dehydrogenase (NADP+): I312_102204 (91982252), I312_105236 (91985281), I312_105246 (91985291).

Modules complete in this genome
* Acylglycerol degradation (M00098)
